Fatty acid biosynthesis in Acinetobacter silvestris

Class: Lipid metabolism. Proteins placed by automatic annotation (unreviewed entries).

Member: enoyl-[acyl-carrier-protein] reductase (NADH) (EC 1.3.1.9). Genes: B9T28_10770 (A0A1Y3CC92)
  a 2,3-saturated acyl-[ACP] + NAD(+) = a (2E)-enoyl-[ACP] + NADH + H(+) [RHEA:10240]
Member: 3-oxoacyl-[acyl-carrier-protein] reductase (EC 1.1.1.100). Genes: B9T28_11540 (A0A1Y3CFZ5)
  a (3R)-hydroxyacyl-[ACP] + NADP(+) = a 3-oxoacyl-[ACP] + NADPH + H(+) [RHEA:17397]
Member: beta-ketoacyl-[acyl-carrier-protein] synthase I (EC 2.3.1.41). Genes: B9T28_13855 (A0A1Y3C974)
  a fatty acyl-[ACP] + malonyl-[ACP] + H(+) = a 3-oxoacyl-[ACP] + holo-[ACP] + CO2 [RHEA:22836]
  (3Z)-decenoyl-[ACP] + malonyl-[ACP] + H(+) = 3-oxo-(5Z)-dodecenoyl-[ACP] + holo-[ACP] + CO2 [RHEA:54940]
Other members. Genes: B9T28_09565 (A0A1Y3CDA2), acpP (B9T28_11545, A0A1Y3CI49), B9T28_01710 (A0A1Y3CJS5), acpP (B9T28_01765, A0A1Y3CJT5), B9T28_01695 (A0A1Y3CLM0)
